One subsystem of YL32 (AGStecher/OMM12-Resource), a genome-scale metabolic model of Enterocloster clostridioformis: 3 reactions and 3 genes.

1. 4-Guanidinobutanoate amidinohydrolase, EC 3.5.3.7
   H2O + 4-Guanidinobutanoate -> Urea + GABA  (cytosol)
   KEGG R01990; MetaNetX MNXR100467

2. L-arginine:pyruvate aminotransferase, EC 2.6.1.84
   Pyruvate + L-Arginine <-> L-Alanine + 2-Oxo-5-guanidinopentanoate  (cytosol)
   Genes: QQR03154_1 or QQR03431_1
   KEGG R08197; MetaNetX MNXR96038

3. 2-oxo-5-Guanidinopentanoate carboxy-lyase, EC 4.1.1.75
   H+ + 2-Oxo-5-guanidinopentanoate -> CO2 + 4-Guanidinobutanal  (cytosol)
   Genes: QQR02777_1
   KEGG R03178; MetaNetX MNXR102132

Subsystem: L-arginine degradation IX (arginine:pyruvate transaminase pathway)